A pathway in Equus caballus.

How the pathway is wired (the order is not curated; it follows the arrows of the diagram):
1. SHH stimulates DIO3 (PMID 17720805)
2. Hypoxia stimulates DIO3 (PMID 18259611)
3. SHH -| DIO2 (PMID 17720805)
4. [Inflammation] stimulates DIO2 (PMID 22353746)
5. Cold or overfeeding stimulates vesicle
6. vesicle stimulates Norepinephrine (PMID 26482876, 28448947)
7. Norepinephrine -> Norepinephrine
8. Norepinephrine binds ADRB3 (PMID 28448947)
9. ADRB3 stimulates ADCY3 (PMID 28448947)
10. ADCY3 stimulates cAMP (PMID 15964803)
11. cAMP binds PRKACA (PMID 15964803)
12. PRKACA stimulates CREB3 [nucleus] (PMID 15964803)
13. PRKACA stimulates MAP4K5 (PMID 15964803)
14. PRKACA stimulates KDM3B [nucleus]
15. PRKACA stimulates PLIN1 [vesicle] (PMID 24872083)
16. PRKACA stimulates NHSL1 [vesicle] (PMID 24872083)
17. CREB3 [nucleus] stimulates PRDM16:ZNF516:KDM1A complex (PMID 27693079)
18. MAP4K5 stimulates MAPKAPK3 (PMID 15964803)
19. MAPKAPK3 stimulates MAPK14 (PMID 15964803)
20. MAPK14 stimulates PPARGC1A [nucleus] (PMID 21317437)
21. MAPK14 stimulates ATF2 [nucleus] (PMID 21317437)
22. PPARGC1A [nucleus] stimulates UCP1 [nucleus] (PMID 27693079)
23. UCP1 [nucleus] -> UCP1 [mitochondria] (PMID 25390014)
24. UCP1 [mitochondria] -> Heat production in brown AT [mitochondria] (PMID 25390014)
25. UCP1 [mitochondria] -> H⁺ [mitochondria]
26. ATF2 [nucleus] stimulates PRDM16:ZNF516:KDM1A complex (PMID 27693079)
27. ATF2 [nucleus] stimulates UCP1 [nucleus]
28. ATF2 [nucleus] stimulates PPARGC1A [nucleus] (catalysed by SIRT6 [nucleus]; PMID 28723567)
29. ATF2 [nucleus] stimulates FGF21 [nucleus] (PMID 21317437)
30. FGF21 [nucleus] -> FGF21 (PMID 27681418)
31. FGF21 binds FGFR1:KLB complex (PMID 27681418)
32. FGFR1:KLB complex stimulates FRS2 (PMID 27681418)
33. FRS2 binds GRB2 (PMID 27681418)
34. GRB2 stimulates HRAS (PMID 27681418)
35. HRAS stimulates RPS6KA6 (PMID 27681418)
36. RPS6KA6 -| TSC2:TSC1 complex (PMID 27681418)
37. TSC2:TSC1 complex -| RHEB (PMID 27681418)
38. RHEB stimulates RPTOR:MLST8:MTOR complex (PMID 27681418)
39. RPTOR:MLST8:MTOR complex stimulates RPS6KB1 (PMID 27681418)
40. RPS6KB1 stimulates S6 (PMID 27681418)
41. S6 stimulates UCP1 [nucleus] (PMID 27681418)
42. S6 stimulates FGF21 [nucleus] (PMID 27681418)
43. KDM3B [nucleus] is linked to ACTL6B [nucleus] (PMID 27693079)
44. PLIN1 [vesicle] stimulates NHSL1 [vesicle]
45. ZNF516 [nucleus] stimulates UCP1 [nucleus] (PMID 27693079)
46. TG [vesicle] stimulates DG [vesicle] + FFA (catalysed by PNPLA2 [vesicle]; PMID 24872083)
47. DG [vesicle] stimulates MG + FFA (catalysed by NHSL1 [vesicle]; PMID 24872083)
48. MG stimulates Glycerol + FFA (catalysed by MGLL; PMID 24872083)
49. Glycerol binds AQP7 (PMID 24463099)
50. AQP7 -> To liver (PMID 24463099)
51. PPARG:ACTL6B complex stimulates UCP1 [nucleus] (PMID 27693079)
52. SECISBP2L:tRNAsec complex drives transcription or translation of Production of DIO1, DIO2 and DIO3 (PMID 21511232)
53. FFA stimulates UCP1 [mitochondria] (PMID 25390014)
54. FFA binds [TCA cycle] [mitochondria] (PMID 25390014)
55. [TCA cycle] [mitochondria] stimulates [Oxidative phosphorylation] [mitochondria] (PMID 25390014)
56. [Oxidative phosphorylation] [mitochondria] -> H⁺ [mitochondria] (PMID 25390014)
57. H⁺ [mitochondria] binds UCP1 [mitochondria]
58. ANP binds NPR1 (PMID 24820868)
59. NPR1 stimulates cGMP (PMID 24820868)
60. cGMP binds PRKG2 (PMID 24820868)
61. PRKG2 stimulates PLIN1 [vesicle] (PMID 24872083)
62. PRKG2 stimulates NHSL1 [vesicle] (PMID 24872083)
63. PRKG2 stimulates MAPK14 (PMID 24820868)
64. AKT1S1 -| RPTOR:MLST8:MTOR complex (PMID 27681418)
65. NPPB binds NPR1 (PMID 24820868)
66. Na⁺ binds SLC5A5
67. SLC5A5 -> Na⁺
68. SLC5A5 -> iodide (PMID 19196800)
69. iodide binds SLC26A4 (PMID 19196800)
70. SLC26A4 -> iodide (PMID 19196800)
71. iodide binds TG bound MIT and DIT (PMID 20167242)
72. TG bound MIT and DIT binds TG bound MIT, DIT, T3 and T4 (PMID 20167242)
73. TG bound MIT, DIT, T3 and T4 -> TG bound MIT, DIT, T3 and T4 [vesicle] (PMID 20167242)
74. TG bound MIT, DIT, T3 and T4 [vesicle] cleaves DIT (PMID 20167242)
75. TG bound MIT, DIT, T3 and T4 [vesicle] cleaves T4 (PMID 20167242)
76. TG bound MIT, DIT, T3 and T4 [vesicle] cleaves T3 (PMID 20167242)
77. DIT cleaves iodide (catalysed by IYD; PMID 20167242)
78. iodide -> iodide
79. T4 => T3 (catalysed by DIO2, DIO1; PMID 27351946)
80. T4 binds SLC16A2 (PMID 8222576)
81. T3 binds SLC16A2 (PMID 8222576)
82. SLC16A2 -> Albumin bound T3
83. SLC16A2 -> Albumin bound T4
84. Glutathione metabolism -> NADPH (PMID 27449104)
85. NADPH => NADP+
86. oxygen => H2O2
87. H2O2 binds TG bound MIT and DIT (catalysed by TPO; PMID 20167242)
88. iodide binds SLC5A5 (PMID 19196800)
89. SOS1 binds GRB2 (PMID 27681418)
90. MIT cleaves iodide (catalysed by IYD; PMID 20167242)
91. THRA binds RXRA:T3:THRB complex (PMID 17574003, 18329679)
92. RXRA:T3:THRB complex stimulates WNT4 [nucleus] (PMID 11533250)
93. RXRA:T3:THRB complex stimulates NOTCH1 [nucleus] (PMID 25330987)
94. WNT4 [nucleus] -> [Wnt signaling] [nucleus] (PMID 11533250)
95. [Wnt signaling] [nucleus] -> Cell proliferation [nucleus] (PMID 11533250)
96. NOTCH1 [nucleus] -> [NOTCH signaling] [nucleus] (PMID 25330987)
97. [NOTCH signaling] [nucleus] -> Cell differentiation [nucleus] (PMID 25330987)
98. THRB stimulates PIK3CA
99. THRB binds RXRA:T3:THRB complex
100. PIK3CA stimulates PIP3 (PMID 18329679)
101. PIP3 stimulates AKT3 (PMID 18329679)
102. AKT3 -| GSK3B (PMID 18467435)
103. AKT3 stimulates MDM2 (PMID 18329679)
104. AKT3 -| TSC2 (PMID 12172553)
105. AKT3 stimulates TBC1D4 (PMID 15971998)
106. AKT3 stimulates PFKFB2 (PMID 28235572)
107. AKT3 -| BAD (PMID 9346240)
108. AKT3 -| FOXO1 (PMID 21440011)
109. AKT3 -| CASP9 (PMID 31076567)
110. GSK3B -| CTNNB1 (PMID 18467435)
111. CTNNB1 stimulates WNT4 [nucleus] (PMID 11533250)
112. MDM2 -| TP53 (PMID 18329679)
113. TP53 -> [Cell cycle arrest] (PMID 18329679)
114. TSC2 -| RHEB (PMID 12172553)
115. RHEB stimulates MTOR (PMID 12172553)
116. MTOR -> [Cell growth, proliferation and protein synthesis] (PMID 12172553)
117. TBC1D4 -> [Glucose transport] (PMID 15971998)
118. PFKFB2 -> [Glucose metabolism] (PMID 28235572)
119. BAD -> [Cell survival] (PMID 9346240, 21440011)
120. FOXO1 -> [Cell survival] (PMID 9346240, 21440011)
121. CASP9 -> [Cell survival] (PMID 9346240, 21440011)
122. TTR bound T4 -> T4
123. TTR bound T4 -> T4 (PMID 29997323)
124. T4 binds SLCO1C1 (PMID 17574010)
125. SLCO1C1 -> T4 (PMID 17574010)
126. T4 => T3 (catalysed by DIO2; PMID 17574010)
127. T3 binds THRA:RXRA:T3 complex (PMID 17574010)
128. THRA:RXRA:T3 complex stimulates Proliferative signalling
129. T4 binds ITGB3:FAM171B (ITGAV) complex (PMID 20051527)
130. ITGB3:FAM171B (ITGAV) complex stimulates HRAS (PMID 18329679)
131. ITGB3:FAM171B (ITGAV) complex stimulates PLC (PMID 18329679)
132. HRAS stimulates RAF1 (PMID 18329679)
133. RAF1 stimulates MAP2K1 (PMID 18329679)
134. MAP2K1 stimulates MAPK1 (PMID 18329679)
135. MAPK1 binds RXRA:T3:THRB complex
136. PLC stimulates IP3
137. PLC stimulates DAG [endoplasmic reticulum] (PMID 18329679)
138. IP3 stimulates ITPR2 [endoplasmic reticulum] (PMID 18329679)
139. ITPR2 [endoplasmic reticulum] stimulates Ca²⁺ (PMID 18329679)
140. Ca²⁺ stimulates PKC (PMID 18329679)
141. PKC stimulates MAPK1 (PMID 18329679)
142. DAG [endoplasmic reticulum] binds PKC (PMID 18329679)
143. TTR bound T3 -> T3 (PMID 17574010)
144. TTR bound T3 -> T3 (PMID 29997323)
145. T3 binds SLC16A2 (PMID 17574010)
146. SLC16A2 -> T3 (PMID 17574010)
147. T3 => T2 (catalysed by DIO3; PMID 17574010)
148. THRA:RXRA:T3 complex stimulates Proliferative signalling (PMID 17574010)
149. T3 binds SLC16A2
150. T3 binds SLC16A2 [vesicle]
151. SLC16A2 -| MC4R (PMID 29997323)
152. SLC16A2 stimulates AGRP:NPY complex (PMID 29997323)
153. SLC16A2 -| Hypothalamic AMPK (PMID 20802499)
154. SLC16A2 stimulates [mTOR]
155. MC4R stimulates PVN [vesicle]
156. PVN [vesicle] stimulates TRH (PMID 29997323)
157. TRH stimulates Anterior pituitary [vesicle] (PMID 29997323)
158. Anterior pituitary [vesicle] -> TSHB (PMID 21448409)
159. TSHB stimulates TSHR (PMID 21448409)
160. TSHR stimulates ADCY8 (PMID 20378719)
161. TSHR stimulates PLC (PMID 20378719)
162. ADCY8 stimulates cAMP (PMID 20378719)
163. cAMP binds PRKACA (PMID 20378719)
164. PRKACA stimulates TTF1 [nucleus] (PMID 11149600)
165. PRKACA stimulates TTF2 [nucleus] (PMID 16428285)
166. TTF1 [nucleus] -> Growth Differentiation TH production [nucleus]
167. Growth Differentiation TH production [nucleus] drives transcription or translation of TG (PMID 16870170)
168. TG binds TG bound MIT and DIT (PMID 20167242)
169. TTF2 [nucleus] -> Growth Differentiation TH production [nucleus]
170. PLC stimulates DAG (PMID 20378719)
171. PLC stimulates IP3 (PMID 17666482)
172. DAG binds PKC (PMID 20378719)
173. PKC stimulates PAX8 [nucleus] (PMID 28322461)
174. PKC stimulates CREB3 [nucleus] (PMID 17452290)
175. PKC stimulates DUOX2 (PMID 21683758)
176. PAX8 [nucleus] -> Growth Differentiation TH production [nucleus]
177. CREB3 [nucleus] -> Growth Differentiation TH production [nucleus]
178. IP3 binds ITPR2 [endoplasmic reticulum] (PMID 17666482)
179. ITPR2 [endoplasmic reticulum] stimulates Ca²⁺ (PMID 17666482)
180. Ca²⁺ is required for DUOX2 (PMID 21683758)
181. AGRP:NPY complex -| MC4R (PMID 29997323)
182. Hypothalamic AMPK -| Norepinephrine (PMID 20802499)
183. [mTOR] -| POMC [vesicle] (PMID 29997323)
184. POMC [vesicle] stimulates MC4R (PMID 29997323)
185. SLC16A2 [vesicle] -> T3 [vesicle]
186. T3 [vesicle] -| Anterior pituitary [vesicle]
187. T3 binds MFSD4B (SLC16A10) (PMID 23045339)
188. T3 binds ITGB3:FAM171B (ITGAV) complex (PMID 20051527)
189. MFSD4B (SLC16A10) -> T3:THRA complex (PMID 23045339)
190. MFSD4B (SLC16A10) -> T3:THRB complex (PMID 23045339)
191. ITGB3:FAM171B (ITGAV) complex stimulates SRC (PMID 18329679)
192. SRC stimulates PIK3CA (PMID 18329679)
193. TBG bound T4 -> T4 (PMID 29997323)
194. T4 binds SLC16A2 (PMID 29997323)
195. SLC16A2 -> T4 (PMID 29997323)
196. T4 => T3 (catalysed by DIO2; PMID 27351946)
197. T3 binds THRA:RXRA:T3 complex
198. THRA:RXRA:T3 complex stimulates MAFA (PMID 26207953)
199. MAFA stimulates B cell maturation (PMID 26207953)
200. B cell maturation -> Insulin secretion (PMID 26207953)
201. Insulin secretion -| TSHR (PMID 26207953)
202. TBG bound T3 -> T3 (PMID 29997323)
203. T3 binds SLC16A2 (PMID 29997323)
204. SLC16A2 binds THRA:RXRA:T3 complex (PMID 29997323)
205. cAMP binds PRKACA (PMID 22653837)
206. PRKACA stimulates MAP2K1 (PMID 22653837)

Members (91): POMC, PRKG2, TBC1D4, SLC26A4, PRDM16, ATF2, PAX8, NOTCH1, DIO1, FGF21, SLC16A2, ZNF516, GRB2, ADCY3, TSC2, RPS6KB1, ITGB3, CREB3, RHEB, MDM2, MAPKAPK3, NPPB, MAFA, FOXO1, GSK3B, SHH, NPR1, PPARG, THRA, SLCO1C1, CTNNB1, MAP4K5, TSHR, UCP1, NHSL1, MAP2K1, BAD, TTF1, MAPK1, SECISBP2L, WNT4, HRAS, FRS2, AKT3, TG, AGRP, KDM3B, RAF1, PLIN1, AQP7, TSC1, MAPK14, MGLL, ITGAV, SLC16A10, ITPR2, DUOXA2, RPTOR, SIRT6, SRC, MLST8, TPO, SLC5A5, FGFR1, TSHB, KDM1A, PFKFB2, PNPLA2, IYD, AKT1S1, DUOX2, PRKACA, KLB, RXRA, MC4R, CASP9, ADCY8, MTOR, PPARGC1A, ADRB3, TTF2, TRH, ACTL6B, PIK3CA, TP53, THRB, SOS1, RPS6KA6, NPY, DIO2, DIO3

Compounds: iodide, T3, MIT, T4, DAG, Norepinephrine, TBG bound T4, NADP+, TG, cAMP, H⁺, IP3, FFA, tRNAsec, Na⁺, PIP3, H2O2, NADPH, cGMP, Albumin bound T4, TTR bound T4, Glycerol, oxygen, Hypothalamic AMPK, Ca²⁺, TBG bound T3, Albumin bound T3, TTR bound T3, DG, MG, T2, DIT

Pathway name: Thyroid hormones production and peripheral downstream signaling effects
Equus caballus pathway, WikiPathways WP4746
This pathway was inferred from Homo sapiens pathway WP4746.gpml (WP4746_r140519) with a 90.0% conversion rate.
Classified as: thyroid follicular cell; glial cell; disease pathway; congenital hypothyroidism; thyroid-stimulating hormone signaling pathway; neuron

Congenital hypothyroidism is a genetic hormonal disorder of the thyroid hormone. Due to dyshormonogenesis, the production of the thyroid hormones is impaired resulting in increased birth weight, reduced LDL breakdown, decreased lipolysis, impaired glucose metabolism and decreased body temperature. This pathway diagram shows an overview of thyroid hormones production in thyroid gland and their relevant downstream signaling. Genes affected by mutations leading to congenital hypothyroidism are colored red.

Linked pathways: Cell cycle arrest; Cell survival; mTOR; Glucose transport; MAPK signalling; Cell growth, proliferation and protein synthesis; NOTCH signaling; TCA cycle; Wnt signaling; Inflammation; Oxidative phosphorylation; Glucose metabolism
Diagram labels: Legend; Nodes; Translocation; Nucleus; mim-inhibition; Gene product; Data node for a gene or its product; Hypothalamus; Preoptic area; AHN; mim-catalyzation; TRE; Data node for a metabolite; Metabolite; mim-conversion; mim-stimulation; mim-binding; Glial cell; Pathway; Data node for a pathway; Neuron; ARC; mim-cleavage; Sympathetic nervous system; Gs stimulation; phosphorylation; Lipid droplet; Lipolysis; Gq stimulation; FFA; Apical membrane; Spontaneous crosslinking; Basal membrane; Adipose tissue; Proteolytic cleavage; Endocytose; Thyroid follicular cell; Follicular lumen; Blood; Pancreas; Liver
References:
- Oetting A et al. (2007) New insights into thyroid hormone action. Best Pract Res Clin Endocrinol Metab. PMID 17574003
- Fernandez-Marcos PJ et al. (2016) NADPH: new oxygen for the ROS theory of aging. Oncotarget. PMID 27449104
- Schakman O et al. (2008) Role of Akt/GSK-3beta/beta-catenin transduction pathway in the muscle anti-atrophy action of insulin-like growth factor-I in glucocorticoid-treated rats. Endocrinology. PMID 18467435
- Contreras C et al. (2017) Traveling from the hypothalamus to the adipose tissue: The thermogenic pathway. Redox Biol. PMID 28448947
- Kooijman S et al. (2015) Neuronal Control of Brown Fat Activity. Trends Endocrinol Metab. PMID 26482876
- Mîinea CP et al. (2005) AS160, the Akt substrate regulating GLUT4 translocation, has a functional Rab GTPase-activating protein domain. Biochem J. PMID 15971998
- Inoki K et al. (2002) TSC2 is phosphorylated and inhibited by Akt and suppresses mTOR signalling. Nat Cell Biol. PMID 12172553
- Song Y et al. (2007) Roles of hydrogen peroxide in thyroid physiology and disease. J Clin Endocrinol Metab. PMID 17666482
- López M et al. (2010) Hypothalamic AMPK and fatty acid metabolism mediate thyroid regulation of energy balance. Nat Med. PMID 20802499
- Feliciello A et al. (2000) Thyroid transcription factor 1 phosphorylation is not required for protein kinase A-dependent transcription of the thyroglobulin promoter. Cell Growth Differ. PMID 11149600
- Hondares E et al. (2011) Thermogenic activation induces FGF21 expression and release in brown adipose tissue. J Biol Chem. PMID 21317437
- Massart C et al. (2011) Cell biology of H2O2 generation in the thyroid: investigation of the control of dual oxidases (DUOX) activity in intact ex vivo thyroid tissue and cell lines. Mol Cell Endocrinol. PMID 21683758
- Lebeck J (2014) Metabolic impact of the glycerol channelsAQP7 and AQP9 in adipose tissue and liver. J Mol Endocrinol. PMID 24463099
- Calebiro D et al. (2010) Imaging of persistent cAMP signaling byinternalized G protein-coupled receptors. J Mol Endocrinol. PMID 20378719
- Datta SR et al. (1997) Akt phosphorylation of BAD couples survival signals to the cell-intrinsic death machinery. Cell. PMID 9346240
- Davis PJ et al. (2008) Promotion by thyroid hormone of cytoplasm-to-nucleus shuttling of thyroid hormone receptors. Steroids. PMID 18329679
- Minard AY et al. (2016) mTORC1 Is a Major Regulatory Node in the FGF21 Signaling Network in Adipocytes. Cell Rep. PMID 27681418
- Bartalena L et al. (1993) Thyroid hormone transport proteins. Clin Lab Med. PMID 8222576
- Mariotta L et al. (2012) T-type amino acid transporter TAT1 (Slc16a10) is essential for extracellular aromatic amino acid homeostasis control. J Physiol. PMID 23045339
- Aguayo-Mazzucato C et al. (2015) MAFA and T3 Drive Maturation of Both Fetal Human Islets and Insulin-Producing Cells Differentiated From hESC. J Clin Endocrinol Metab. PMID 26207953
- Villarroya F et al. (2017) Transcriptional regulation of the uncoupling protein-1 gene. Biochimie. PMID 27693079
- Miller LD et al. (2001) Silencing of Wnt signaling and activation of multiple metabolic pathways in response to thyroid hormone-stimulated cell proliferation. Mol Cell Biol. PMID 11533250
- Fenzl A et al. (2014) Brown adipose tissue and thermogenesis. Horm Mol Biol Clin Investig. PMID 25390014
- Mao LM et al. . PMID 15
- Song H et al. (2006) Bifurcation and singularity analysis of a molecular network for the induction of long-term memory. Biophys J. PMID 16428285
- Rivolta CM et al. (2006) Molecular advances in thyroglobulin disorders. Clin Chim Acta. PMID 16870170
- Chen J et al. (2019) A functional CRISPR/Cas9 screen identifies kinases that modulate FGFR inhibitor response in gastric cancer. Oncogenesis. PMID 31076567
- Robidoux J et al. (2005) Selective activation of mitogen-activated protein (MAP) kinase kinase 3 and p38alpha MAP kinase is essential for cyclic AMP-dependent UCP1 expression in adipocytes. Mol Cell Biol. PMID 15964803
- Gałecka E et al. (2016) Polymorphisms of iodothyronine deiodinases (DIO1, DIO3) genes are not associated with recurrent depressive disorder. Pharmacol Rep. PMID 27351946
- Kouidhi S et al. (2018) Integrating Thyroid Hormone Signaling in Hypothalamic Control of Metabolism: Crosstalk Between Nuclear Receptors. Int J Mol Sci. PMID 29997323
- Ahad F et al. . PMID 21448409
- Dentice M et al. (2007) Sonic hedgehog-induced type 3 deiodinase blocks thyroid hormone action enhancing proliferation of normal and malignant keratinocytes. Proc Natl Acad Sci U S A. PMID 17720805
- Huang H et al. (2017) Iodinated TG in Thyroid Follicular Lumen Regulates TTF-1 and PAX8 Expression via TSH/TSHR Signaling Pathway. J Cell Biochem. PMID 28322461
- Simonides WS et al. (2008) Hypoxia-inducible factor induces local thyroid hormone inactivation during hypoxic-ischemic disease in rats. J Clin Invest. PMID 18259611
- Zois NE et al. (2014) Natriuretic peptides in cardiometabolic regulation and disease. Nat Rev Cardiol. PMID 24820868
- Cheng SY et al. (2010) Molecular aspects of thyroid hormone actions. Endocr Rev. PMID 20051527
- Mao LM et al. (2007) Protein kinase C-regulated cAMP response element-binding protein phosphorylation in cultured rat striatal neurons. Brain Res Bull. PMID 17452290
- Cvoro A et al. (2015) A thyroid hormone receptor/KLF9 axis in human hepatocytes and pluripotent stem cells. Stem Cells. PMID 25330987
- Yao L et al. . PMID 28723567
- Houddane A et al. (2017) Role of Akt/PKB and PFKFB isoenzymes in the control of glycolysis, cell proliferation and protein synthesis in mitogen-stimulated thymocytes. Cell Signal. PMID 28235572
- Rokita SE et al. (2010) Efficient use and recycling of the micronutrient iodide in mammals. Biochimie. PMID 20167242
- Schwartz CE et al. . PMID 17574010
- Cheng AW et al. (2012) DIO2 modifies inflammatory responses in chondrocytes. Osteoarthritis Cartilage. PMID 22353746
- Zhang X et al. (2011) Akt, FoxO and regulation of apoptosis. Biochim Biophys Acta. PMID 21440011
- Dumitrescu AM et al. (2011) Inherited defects of thyroid hormone metabolism. Ann Endocrinol (Paris). PMID 21511232
- Bizhanova A et al. (2009) Minireview: The sodium-iodide symporter NIS and pendrin in iodide homeostasis of the thyroid. Endocrinology. PMID 19196800
- Spirli C et al. (2012) Cyclic AMP/PKA-dependent paradoxical activation of Raf/MEK/ERK signaling in polycystin-2 defective mice treatedwith sorafenib. Hepatology. PMID 22653837
- Frühbeck G et al. (2014) Regulation of adipocyte lipolysis. Nutr Res Rev. PMID 24872083